Organism: Oscillochloris trichoides DG-6. Proteins placed by automatic annotation (unreviewed entries).

Sub-pathway: D-ribose 5-phosphate from beta-D-ribopyranose
Step 2 of 2: ribokinase (EC 2.7.1.15). Genes: rbsK (OSCT_0481, E1IAY0)
  D-ribose + ATP = D-ribose 5-phosphate + ADP + H(+) [RHEA:13697]

Pathway: D-ribose degradation (carbohydrate metabolism) in Oscillochloris trichoides DG-6.
